Fatty acid biosynthesis in Flavisolibacter ginsengisoli DSM 18119

Class: Lipid metabolism. Proteins placed by automatic annotation (unreviewed entries).

Member: beta-ketoacyl-[acyl-carrier-protein] synthase III (EC 2.3.1.180). Genes: fabH (SAMN02745131_01981, A0A1M4ZKQ8), fabH (SAMN02745131_03100, A0A1M5D4W0)
  malonyl-[ACP] + acetyl-CoA + H(+) = 3-oxobutanoyl-[ACP] + CO2 + CoA [RHEA:12080]
Member: 3-oxoacyl-[acyl-carrier-protein] reductase (EC 1.1.1.100). Genes: SAMN02745131_02053 (A0A1M4ZS10)
  a (3R)-hydroxyacyl-[ACP] + NADP(+) = a 3-oxoacyl-[ACP] + NADPH + H(+) [RHEA:17397]
Member: beta-ketoacyl-[acyl-carrier-protein] synthase I (EC 2.3.1.41); beta-ketoacyl-[acyl-carrier-protein] synthase II (EC 2.3.1.179). Genes: SAMN02745131_02430 (A0A1M5B0D3)
  a fatty acyl-[ACP] + malonyl-[ACP] + H(+) = a 3-oxoacyl-[ACP] + holo-[ACP] + CO2 [RHEA:22836]
  (9Z)-hexadecenoyl-[ACP] + malonyl-[ACP] + H(+) = 3-oxo-(11Z)-octadecenoyl-[ACP] + holo-[ACP] + CO2 [RHEA:55040]
Other members. Genes: acpP (SAMN02745131_02431, A0A1M5B061), SAMN02745131_03722 (A0A1M5F4C6)
